Pyruvate oxidation in Frederiksenia canicola HPA 21

Genome GCF_011455495.1 (Gammaproteobacteria); 3 of 10 orthologous groups present.

- AceF, Pyruvate/2-oxoglutarate dehydrogenase complex, dihydrolipoamide acyltransferase (E2) component (COG0508; EC 2.3.1.12): A4G17_RS08230 (WP_123956064.1, 634 aa), A4G17_RS08965 (WP_123955929.1, 406 aa)
- PflD, Pyruvate-formate lyase (COG1882; EC 2.3.1.54): A4G17_RS05220 (WP_123957131.1, 774 aa)
- AceE, Pyruvate dehydrogenase complex, dehydrogenase (E1) component (COG2609; EC 1.2.4.1): A4G17_RS08235 (WP_123956063.1, 885 aa)
Not found in this genome: AcoB (COG0022), PorA (COG0674), PorB (COG1013), PorG (COG1014), AcoA (COG1071), PorD (COG1144), PDC1 (COG3961)
